EMBL GEMs Actinopolyspora mortivallis DSM 44261 HS 1: Folate Metabolism
Organism: Actinopolyspora mortivallis DSM 44261 HS 1
15 reactions and 11 genes.
The model file names no subsystems; reactions are grouped by the subsystem or pathway that their identifiers have in BiGG, VMH, KEGG or MetaCyc, so a group may be only a fragment of its pathway.

1. Glycolaldehyde dehydrogenase (GCALDD), EC 1.2.1.21
   Glycolaldehyde + H2O + Nicotinamide adenine dinucleotide -> Glycolate + 2 H+ + Nicotinamide adenine dinucleotide - reduced  (cytosol)
   Genes: WP_019853006.1

2. 2-amino-4-hydroxy-6-hydroxymethyldihydropteridine diphosphokinase (HPPK)
   ATP + 2 Amino 4 hydroxy 6 hydroxymethyl 7 8 dihydropteridine -> AMP + H+ + 2 Amino 4 hydroxy 6 hydroxymethyl 7 8 dihydropteridine diphosphate  (cytosol)
   Genes: WP_019855826.1

3. Dihydropteroate synthase (FOLD3), EC 2.5.1.15
   4-Aminobenzoate + 2 Amino 4 hydroxy 6 hydroxymethyl 7 8 dihydropteridine diphosphate -> Dihydropteroate + Diphosphate  (cytosol)
   Genes: WP_019853219.1 or WP_019855828.1

4. Aminomethyltransferase (FOMETRi), EC 2.1.2.10
   5-Formyltetrahydrofolate + H+ -> H2O + 5,10-Methenyltetrahydrofolate  (cytosol)
   Genes: WP_019854662.1

5. Methenyltetrahydrofolate cyclohydrolase (MTHFC), EC 3.5.4.9
   H2O + 5,10-Methenyltetrahydrofolate <-> 10-Formyltetrahydrofolate + H+  (cytosol)
   Genes: WP_019852942.1 or WP_019854606.1

6. Formyltetrahydrofolate deformylase (FTHFD), EC 3.5.1.10
   10-Formyltetrahydrofolate + H2O -> Formate + H+ + 5,6,7,8-Tetrahydrofolate  (cytosol)
   Genes: WP_019855692.1

7. Formate-tetrahydrofolate ligase (FTHFLi), EC 6.3.4.3
   ATP + Formate + 5,6,7,8-Tetrahydrofolate -> 10-Formyltetrahydrofolate + ADP + Phosphate  (cytosol)
   Genes: WP_019854606.1

8. Glycine Cleavage System (GLYCL), EC 2.1.2.10
   Glycine + Nicotinamide adenine dinucleotide + 5,6,7,8-Tetrahydrofolate -> CO2 + 5,10-Methylenetetrahydrofolate + Nicotinamide adenine dinucleotide - reduced + Ammonium  (cytosol)
   Genes: WP_019855297.1

9. Methylenetetrahydrofolate dehydrogenase (NADP) (MTHFD), EC 1.5.1.5
   5,10-Methylenetetrahydrofolate + Nicotinamide adenine dinucleotide phosphate <-> 5,10-Methenyltetrahydrofolate + Nicotinamide adenine dinucleotide phosphate - reduced  (cytosol)
   Genes: WP_019852942.1

10. Tetrahydrofolate aminomethyltransferase (THFAT), EC 2.1.2.10
   H2O + 5,10-Methenyltetrahydrofolate -> 5-Formyltetrahydrofolate + H+  (cytosol)

11. 5 formethyltetrahydrofolate cyclo ligase (FTHFCL), EC 6.3.3.2
   5-Formyltetrahydrofolate + ATP -> ADP + 5,10-Methenyltetrahydrofolate + Phosphate  (cytosol)
   Genes: WP_019855493.1

12. Methylenetetrahydrofolate dehydrogenase  NAD (MTHFD2i), EC 1.5.1.15
   5,10-Methylenetetrahydrofolate + Nicotinamide adenine dinucleotide -> 5,10-Methenyltetrahydrofolate + Nicotinamide adenine dinucleotide - reduced  (cytosol)
   Genes: WP_019852942.1

13. 5,10-methylenetetrahydrofolate reductase (NADH) (MTHFR2), EC 1.5.1.20
   2 H+ + 5,10-Methylenetetrahydrofolate + Nicotinamide adenine dinucleotide - reduced -> 5-Methyltetrahydrofolate + Nicotinamide adenine dinucleotide  (cytosol)
   Genes: WP_019854496.1

14. 5,10-methylenetetrahydrofolate reductase (NADH) (MTHFR2_1), EC 1.5.1.20
   H+ + 5,10-Methylenetetrahydrofolate + Nicotinamide adenine dinucleotide - reduced -> 5-Methyltetrahydrofolate + Nicotinamide adenine dinucleotide  (cytosol)
   Genes: WP_019854496.1

15. 5 10 methylenetetrahydrofolatereductase  NADPH (MTHFR3), EC 1.5.1.20
   2 H+ + 5,10-Methylenetetrahydrofolate + Nicotinamide adenine dinucleotide phosphate - reduced -> 5-Methyltetrahydrofolate + Nicotinamide adenine dinucleotide phosphate  (cytosol)
   Genes: WP_019854496.1

Genes: WP_019853219.1, WP_019855828.1, WP_019854662.1, WP_019855493.1, WP_019855692.1, WP_019854606.1, WP_019853006.1, WP_019855297.1, WP_019855826.1, WP_019852942.1, WP_019854496.1